Organism: Rotaria magnacalcarata. Proteins placed by automatic annotation (unreviewed entries).

Sub-pathway: (S)-dihydroorotate from bicarbonate
Step 2 of 3: aspartate carbamoyltransferase (EC 2.1.3.2); carbamoyl-phosphate synthase (glutamine-hydrolyzing) (EC 6.3.5.5); dihydroorotase (EC 3.5.2.3); carbamoyl-phosphate synthase (ammonia) (EC 6.3.4.16); glutaminase (EC 3.5.1.2). Genes: OVN521_LOCUS806 (A0A818XWW0)
  carbamoyl phosphate + L-aspartate = N-carbamoyl-L-aspartate + phosphate + H(+) [RHEA:20013]
  hydrogencarbonate + L-glutamine + 2 ATP + H2O = carbamoyl phosphate + L-glutamate + 2 ADP + phosphate + 2 H(+) [RHEA:18633]
  (S)-dihydroorotate + H2O = N-carbamoyl-L-aspartate + H(+) [RHEA:24296]
  hydrogencarbonate + NH4(+) + 2 ATP = carbamoyl phosphate + 2 ADP + phosphate + 2 H(+) [RHEA:18029]
  L-glutamine + H2O = L-glutamate + NH4(+) [RHEA:15889]

Not placed at a step:
Other members. Genes: OVN521_LOCUS884 (A0A816WE21), OVN521_LOCUS26837 (A0A820BM12)

Pathway: UMP biosynthesis via de novo pathway (pyrimidine metabolism) in Rotaria magnacalcarata.
